# Novobiocin biosynthesis - Providencia zhijiangensis
KEGG pathway pzj00401
Organism: Providencia zhijiangensis (Prokaryotes > Bacteria > Enterobacteria > Providencia)
Genes are placed on KEGG's reference pathway by orthology. The organism may not use every step.
Only part of this genome's gene assignments is listed here.
Class: Metabolism > Biosynthesis of other secondary metabolites

## Reactions
* Prephenate => 3-(4-Hydroxyphenyl)pyruvate. Prephenate + NAD+ <=> 3-(4-Hydroxyphenyl)pyruvate + CO2 + NADH + H+ (R01728, EC 1.3.1.12). Catalysed by chorismate mutase / prephenate dehydrogenase: tyrA (QS795_004200).
